One subsystem of Oribacterium_sp._NK2B42_[OrispNK2B42_FD]-draft (thh32/MiMiC2), a genome-scale metabolic model of Oribacterium sp. NK2B42: 30 reactions and 2 genes.

1. (3R)-3-Hydroxypalmitoyl-[acyl-carrier-protein]:NADP+ oxidoreductase, EC 1.1.1.100
   NADP + R-3-hydroxypalmitoyl-acyl-carrierprotein- <-> H+ + NADPH + 3-oxohexadecanoyl-acp  (cytosol)
   Genes: scaffold00003_175060_174329
   KEGG R04543; MetaNetX MNXR94946

2. (3R)-3-Hydroxyhexanoyl-[acyl-carrier-protein]:NADP+ oxidoreductase, EC 1.1.1.100
   NADP + D-3-Hydroxyhexanoyl-[acp] <-> H+ + NADPH + 3-Oxohexanoyl-[acp]  (cytosol)
   Genes: scaffold00003_175060_174329
   KEGG R04953; MetaNetX MNXR94952

3. (3R)-3-Hydroxybutanoyl-[acyl-carrier protein]:NADP+ oxidoreductase, EC 1.1.1.100
   NADP + (R)-3-Hydroxybutanoyl-[acyl-carrier protein] <-> H+ + NADPH + Acetoacetyl-ACP  (cytosol)
   Genes: scaffold00003_175060_174329
   KEGG R04533; MetaNetX MNXR94951

4. (3R)-3-Hydroxydodecanoyl-[acyl-carrier-protein]:NADP+ oxidoreductase, EC 1.1.1.100
   NADP + D-3-Hydroxydodecanoyl-[acp] <-> H+ + NADPH + 3-oxododecanoyl-acp  (cytosol)
   Genes: scaffold00003_175060_174329
   KEGG R04964; MetaNetX MNXR94942

5. (3R)-3-Hydroxyoctanoyl-[acyl-carrier-protein]:NADP+ oxidoreductase, EC 1.1.1.100
   NADP + (R)-3-Hydroxyoctanoyl-[acyl-carrier protein] <-> H+ + NADPH + 3-oxooctanoyl-acp  (cytosol)
   Genes: scaffold00003_175060_174329
   KEGG R04536; MetaNetX MNXR94953

6. (3R)-3-Hydroxytetradecanoyl-[acyl-carrier-protein]:NADP+ oxidoreductase, EC 1.1.1.100
   NADP + HMA <-> H+ + NADPH + 3-oxotetradecanoyl-acp  (cytosol)
   Genes: scaffold00003_175060_174329
   KEGG R04566; MetaNetX MNXR94944

7. Octanoyl-[acyl-carrier protein]:malonyl-[acyl-carrier-protein] C-acyltransferase (decarboxylating), EC 2.3.1.179, 2.3.1.41
   H+ + Octanoyl-ACP + Malonyl-acyl-carrierprotein- -> CO2 + 3-oxodecanoyl-acp + ACP  (cytosol)
   Genes: scaffold00003_174142_172916
   KEGG R04960; MetaNetX MNXR109251

8. (3R)-3-Hydroxydecanoyl-[acyl-carrier-protein]:NADP+ oxidoreductase, EC 1.1.1.100
   H+ + NADPH + 3-oxodecanoyl-acp -> NADP + (R)-3-Hydroxydecanoyl-[acyl-carrier protein]  (cytosol)
   Genes: scaffold00003_175060_174329
   KEGG R04534; MetaNetX MNXR94941

9. Tetradecanoyl-[acyl-carrier protein]:malonyl-[acyl-carrier-protein] C-acyltransferase (decarboxylating), EC 2.3.1.179, 2.3.1.41
   H+ + Malonyl-acyl-carrierprotein- + Myristoyl-ACP -> CO2 + 3-oxohexadecanoyl-acp + ACP  (cytosol)
   Genes: scaffold00003_174142_172916
   KEGG R04968; MetaNetX MNXR109257

10. dodecanoyl-[acyl-carrier-protein]:malonyl-[acyl-carrier-protein] C-acyltransferase (decarboxylating), EC 2.3.1.179, 2.3.1.41
   H+ + Malonyl-acyl-carrierprotein- + Dodecanoyl-ACP -> CO2 + 3-oxotetradecanoyl-acp + ACP  (cytosol)
   Genes: scaffold00003_174142_172916
   KEGG R04726; MetaNetX MNXR109082

11. butyryl-[acyl-carrier protein]:malonyl-[acyl-carrier-protein] C-acyltransferase (decarboxylating), EC 2.3.1.179, 2.3.1.41
   H+ + Malonyl-acyl-carrierprotein- + Butyryl-ACP -> CO2 + 3-Oxohexanoyl-[acp] + ACP  (cytosol)
   Genes: scaffold00003_174142_172916
   KEGG R04952; MetaNetX MNXR109245

12. Decanoyl-[acyl-carrier protein]:malonyl-[acyl-carrier-protein] C-acyltransferase (decarboxylating), EC 2.3.1.179, 2.3.1.41
   H+ + Malonyl-acyl-carrierprotein- + Decanoyl-ACP -> CO2 + 3-oxododecanoyl-acp + ACP  (cytosol)
   Genes: scaffold00003_174142_172916
   KEGG R04963; MetaNetX MNXR109254

13. hexanoyl-[acyl-carrier protein]:malonyl-[acyl-carrier-protein] C-acyltransferase (decarboxylating), EC 2.3.1.179, 2.3.1.41
   H+ + Malonyl-acyl-carrierprotein- + Hexanoyl-ACP -> CO2 + 3-oxooctanoyl-acp + ACP  (cytosol)
   Genes: scaffold00003_174142_172916
   KEGG R04957; MetaNetX MNXR109248

14. 3-oxoacyl-[acyl-carrier-protein] synthase (n-C12:1), EC 2.3.1.179, 2.3.1.41
   H+ + Malonyl-acyl-carrierprotein- + cis-dec-3-enoyl-[acyl-carrier protein] -> CO2 + ACP + 3-oxo-cis-dodec-5-enoyl-[acyl-carrier protein]  (cytosol)
   Genes: scaffold00003_174142_172916

15. 3-oxoacyl-[acyl-carrier-protein] reductase (n-C12:1), EC 1.1.1.100
   H+ + NADPH + 3-oxo-cis-dodec-5-enoyl-[acyl-carrier protein] <-> NADP + (R)-3-hydroxy-cis-dodec-5-enoyl-[acyl-carrier protein]  (cytosol)
   Genes: scaffold00003_175060_174329

16. 3-oxoacyl-[acyl-carrier-protein] synthase (n-C14:1), EC 2.3.1.179, 2.3.1.41
   H+ + Malonyl-acyl-carrierprotein- + cis-dodec-5-enoyl-[acyl-carrier protein] -> CO2 + ACP + 3-oxo-cis-myristol-7-eoyl-[acyl-carrier protein]  (cytosol)
   Genes: scaffold00003_174142_172916

17. 3-oxoacyl-[acyl-carrier-protein] reductase (n-C14:1), EC 1.1.1.100
   H+ + NADPH + 3-oxo-cis-myristol-7-eoyl-[acyl-carrier protein] <-> NADP + (R)-3-hydroxy-cis-myristol-7-eoyl-[acyl-carrier protein]  (cytosol)
   Genes: scaffold00003_175060_174329

18. 3-oxoacyl-[acyl-carrier-protein] synthase (n-C16:1), EC 2.3.1.179, 2.3.1.41
   H+ + Malonyl-acyl-carrierprotein- + Tetradecenoyl-ACP -> CO2 + ACP + 3-oxo-cis-palm-9-eoyl-[acyl-carrier protein]  (cytosol)
   Genes: scaffold00003_174142_172916

19. 3-oxoacyl-[acyl-carrier-protein] reductase (n-C16:1), EC 1.1.1.100
   H+ + NADPH + 3-oxo-cis-palm-9-eoyl-[acyl-carrier protein] <-> NADP + (R)-3-hydroxy-cis-palm-9-eoyl-[acyl-carrier protein]  (cytosol)
   Genes: scaffold00003_175060_174329

20. 3-oxoacyl-[acyl-carrier-protein] synthase (n-C18:0), EC 2.3.1.179, 2.3.1.41
   H+ + Malonyl-acyl-carrierprotein- + Palmitoyl-ACP -> CO2 + ACP + 3-Oxooctadecanoyl-[acyl-carrier protein]  (cytosol)
   Genes: scaffold00003_174142_172916

21. 3-oxoacyl-[acyl-carrier-protein] reductase (n-C18:0), EC 1.1.1.100
   H+ + NADPH + 3-Oxooctadecanoyl-[acyl-carrier protein] <-> NADP + R-3-Hydroxyoctadecanoyl-acyl-carrierprotein-  (cytosol)
   Genes: scaffold00003_175060_174329

22. 3-oxoacyl-[acyl-carrier-protein] synthase (n-C18:1), EC 2.3.1.179, 2.3.1.41
   H+ + Malonyl-acyl-carrierprotein- + Hexadecenoyl-ACP -> CO2 + ACP + 3-oxo-cis-vacc-11-enoyl-[acyl-carrier protein]  (cytosol)
   Genes: scaffold00003_174142_172916

23. 3-oxoacyl-[acyl-carrier-protein] reductase (n-C18:1), EC 1.1.1.100
   H+ + NADPH + 3-oxo-cis-vacc-11-enoyl-[acyl-carrier protein] <-> NADP + (R)-3-hydroxy-cis-vacc-11-enoyl-[acyl-carrier protein]  (cytosol)
   Genes: scaffold00003_175060_174329

24. b-ketoacyl synthetase (Iso-C14:0), EC 2.3.1.179, 2.3.1.41
   12 H+ + 8 NADPH + 4 Malonyl-acyl-carrierprotein- + Iso-C6:0 ACP -> 4 H2O + 4 CO2 + 8 NADP + 4 ACP + Iso-C14:0 ACP  (cytosol)
   Genes: scaffold00003_174142_172916

25. b-ketoacyl synthetase (Iso-C15:0), EC 2.3.1.179, 2.3.1.41
   12 H+ + 8 NADPH + 4 Malonyl-acyl-carrierprotein- + Iso-C7:0 ACP -> 4 H2O + 4 CO2 + 8 NADP + 4 ACP + iso-C15:0 ACP  (cytosol)
   Genes: scaffold00003_174142_172916

26. b-ketoacyl synthetase (C15:0), EC 2.3.1.179, 2.3.1.41
   15 H+ + 10 NADPH + 5 Malonyl-acyl-carrierprotein- + Fatty Acid (n-C5:0 ACP) -> 5 H2O + 5 CO2 + 10 NADP + 5 ACP + pentadecanoyl-ACP (n-C15:0ACP)  (cytosol)
   Genes: scaffold00003_174142_172916

27. b-ketoacyl synthetase (Iso-C16:0), EC 2.3.1.179, 2.3.1.41
   15 H+ + 10 NADPH + 5 Malonyl-acyl-carrierprotein- + Iso-C6:0 ACP -> 5 H2O + 5 CO2 + 10 NADP + 5 ACP + Iso-C16:0 ACP  (cytosol)
   Genes: scaffold00003_174142_172916

28. b-ketoacyl synthetase (C17:0), EC 2.3.1.179, 2.3.1.41
   18 H+ + 12 NADPH + 6 Malonyl-acyl-carrierprotein- + Fatty Acid (n-C5:0 ACP) -> 6 H2O + 6 CO2 + 12 NADP + 6 ACP + heptadecanoyl-ACP (n-C17:0ACP)  (cytosol)
   Genes: scaffold00003_174142_172916

29. MALONYL-ACPDECARBOX-RXN, EC 2.3.1.179, 2.3.1.41
   H+ + Malonyl-acyl-carrierprotein- -> CO2 + Acetyl-ACP  (cytosol)
   Genes: scaffold00003_174142_172916

30. Acyl-[acyl-carrier-protein]:malonyl-[acyl-carrier-protein] C-acyltransferase (decarboxylating), EC 2.3.1.179, 2.3.1.41
   H+ + Malonyl-acyl-carrierprotein- + Acetyl-ACP -> CO2 + Acetoacetyl-ACP + ACP  (cytosol)
   Genes: scaffold00003_174142_172916
   KEGG R04355; MetaNetX MNXR100912

Subsystem: (5Z)-dodecenoate biosynthesis II